Riboflavin biosynthesis in Candidatus Liberibacter solanacearum

Class: Cofactor biosynthesis. Proteins placed by automatic annotation (unreviewed entries).

Sub-pathway: 2-hydroxy-3-oxobutyl phosphate from D-ribulose 5-phosphate
Step 1 of 1: 3,4-dihydroxy-2-butanone-4-phosphate synthase (EC 4.1.99.12). Genes: DJ66_1057 (A0A0F4VNR0)
  D-ribulose 5-phosphate = (2S)-2-hydroxy-3-oxobutyl phosphate + formate + H(+) [RHEA:18457]

Sub-pathway: 5-amino-6-(D-ribitylamino)uracil from GTP
Step 2 of 4: diaminohydroxyphosphoribosylaminopyrimidine deaminase (EC 3.5.4.26); 5-amino-6-(5-phosphoribosylamino)uracil reductase (EC 1.1.1.193). Genes: DJ66_1108 (A0A094Z390)
  2,5-diamino-6-hydroxy-4-(5-phosphoribosylamino)-pyrimidine + H2O + H(+) = 5-amino-6-(5-phospho-D-ribosylamino)uracil + NH4(+) [RHEA:21868]
  5-amino-6-(5-phospho-D-ribitylamino)uracil + NADP(+) = 5-amino-6-(5-phospho-D-ribosylamino)uracil + NADPH + H(+) [RHEA:17845]

Sub-pathway: riboflavin from 2-hydroxy-3-oxobutyl phosphate and 5-amino-6-(D-ribitylamino)uracil
Step 1 of 2: 6,7-dimethyl-8-ribityllumazine synthase (EC 2.5.1.78). Genes: ribH (DJ66_1110, A0A094ZZW7)
  (2S)-2-hydroxy-3-oxobutyl phosphate + 5-amino-6-(D-ribitylamino)uracil = 6,7-dimethyl-8-(1-D-ribityl)lumazine + phosphate + 2 H2O + H(+) [RHEA:26152]
